One subsystem of 2494701.30 (emmamglass/ProbioticsAndWomensHealth), a genome-scale metabolic model of Enterobacter chengduensis: 3 reactions and 11 genes.
The model file names no subsystems; reactions are grouped by the subsystem or pathway that their identifiers have in BiGG, VMH, KEGG or MetaCyc, so a group may be only a fragment of its pathway.
Gene identifiers with a prefix, such as echg:FY206_12885, appear to be sequence matches in KEGG and can belong to other species.

reaction | equation | compartment | EC | gene rule | PMID
Retinol Dehydrogenase | Retinol + NAD ⇌ Retinal + NADH + H+ | cytosol | 1.1.1.1, 1.1.1.105 | echg:FY206_12885 or cen:LH86_04125 or ecle:ECNIH2_24470 or xom:XOO1325 or echg:FY206_12090 or bpt:Bpet3517 or reh:H16_B1699 or echg:FY206_24120 or trb:HB776_05105 or reh:H16_B0517 | -
Retinol: Nadp+ Oxidoreductase | NADP + Retinol ⇌ NADPH + H+ + Retinal | cytosol | 1.1.1.-, 1.1.1.300 | sok:D0B54_05395 | -
rxn11894 | 9-cis-Retinol + NADP ⇌ 9-cis-Retinal + NADPH + H+ | cytosol | 1.1.1.- | sok:D0B54_05395 | -

Subsystem: Retinol metabolism